Phospholipid metabolism in Brachybacterium vulturis

Class: Lipid metabolism. Proteins placed by automatic annotation (unreviewed entries).

Other members. Genes: pgsA (CFK38_14235, A0A291GQB4), CFK38_13930 (A0A291GRA7)
